Peroxisome - Corticium candelabrum
KEGG pathway cclm04146
Organism: Corticium candelabrum (Eukaryotes > Animals > other Metazoa > Poriferans)
The steps and any description are KEGG's general ones. This genome's genes are matched to them by orthology.
Only part of this genome's gene assignments is listed here.
Class: Cellular Processes > Transport and catabolism

[Interactions and regulation (reference wiring, genes placed by orthology)]
* Key: -> activation, -| inhibition, => induced expression, =| repressed expression, --- binding, -+- dissociation, ..> indirect effect, -/- lost interaction, ... state change.
* 134196322 [PEX1] is linked to 134180496 [PEX6] (relation type not given)
* 134183487 [PEX7] is linked to 134187061 [PEX5] (relation type not given)
* 134187061 [PEX5] is linked to 134182358 [PEX14] (relation type not given)
* 134179910 [PEX13] is linked to 134182358 [PEX14] (relation type not given)

[Genes]
* 134189420: D-amino-acid oxidase [K00273; EC 1.4.3.3]
* 134182827: sarcosine oxidase / L-pipecolate oxidase [K00306; EC 1.5.3.1, 1.5.3.7]
* 134196461: phytanoyl-CoA hydroxylase [K00477; EC 1.14.11.18]
* 134190845: carnitine O-acetyltransferase [K00624; EC 2.3.1.7]
* 134179473: glyceronephosphate O-acyltransferase [K00649; EC 2.3.1.42]
* 134178330: mevalonate kinase [K00869; EC 2.7.1.36]
* 134195338: hydroxymethylglutaryl-CoA lyase [K01640; EC 4.1.3.4]
* 134179759: alpha-methylacyl-CoA racemase [K01796; EC 5.1.99.4]
* 134193611: NAD+ diphosphatase [K03426; EC 3.6.1.22]
* 134195199: catalase [K03781; EC 1.11.1.6]
* 134193988: superoxide dismutase [Mn]-like [K04564; EC 1.15.1.1]
* 134197425: ATP-binding cassette, subfamily D (ALD), member 2 [K05676; EC 7.6.2.4]
* 134186088: ATP-binding cassette, subfamily D (ALD), member 3 [K05677; EC 7.6.2.4]
* 134180609: ATP-binding cassette, subfamily D (ALD), member 4 [K05678; EC 7.6.2.8]
* 134182513: peroxin-2 [K06664; EC 2.3.2.27, 2.3.2.36]
* 134193606: peroxisomal trans-2-enoyl-CoA reductase [K07753; EC 1.3.1.38]
* 134178099: dehydrogenase/reductase SDR family member 4 [K11147; EC 1.1.-.-]
* 134197916: peroxiredoxin 5 [K11187; EC 1.11.1.24]
* 134194772: 2-hydroxyacyl-CoA lyase [K12261; EC 4.1.2.63]
* 134191828: (3R)-3-hydroxyacyl-CoA dehydrogenase / 3a,7a,12a-trihydroxy-5b-cholest-24-enoyl-CoA hydratase / enoyl-CoA hydratase 2 [K12405; EC 1.1.1.-, 4.2.1.107, 4.2.1.119]
* 134184025: 2,4-dienoyl-CoA reductase [(3E)-enoyl-CoA-producing], peroxisomal [K13237; EC 1.3.1.124]
* 134184810: phosphomevalonate kinase [K13273; EC 2.7.4.2]
* 134185564: peroxiredoxin 1 [K13279; EC 1.11.1.24]
* 134182446: glutathione S-transferase kappa 1 [K13299; EC 2.5.1.18]
* 134188974: peroxin-16 [K13335]
* 134197366: peroxin-3 [K13336]
* 134177024: peroxin-19 [K13337]
* 134196322: peroxin-1 [K13338; EC 3.6.4.-]
* 134180496: peroxin-6 [K13339; EC 3.6.4.-]
* 134183487: peroxin-7 [K13341]
* 134187061: peroxin-5 [K13342]
* 134182358: peroxin-14 [K13343]
* 134179910: peroxin-13 [K13344]
* 134195045: peroxin-12 [K13345]
* 134182511: peroxin-10 [K13346; EC 2.3.2.27]
* 134195648: protein Mpv17 [K13348]
* 134194068: peroxin-11B [K13352]
* 134185060: solute carrier family 25 (peroxisomal adenine nucleotide transporter), member 17 [K13354]
* 134181788: acyl-coenzyme A diphosphatase NUDT19, mitochondrial [K13355; EC 3.6.1.77]
* 134191648: peroxisomal coenzyme A diphosphatase NUDT7 [K17879; EC 3.6.1.77]
